Glycine cleavage in Isoptericola variabilis 225

Genome GCF_000215105.1 (Actinomycetota); 5 of 5 orthologous groups present.

- GcvP1, Glycine cleavage system protein P (pyridoxal-binding), N-terminal domain (COG0403; EC 1.4.4.2): ISOVA_RS00290 (WP_013837268.1, 973 aa)
- GcvP2, Glycine cleavage system protein P (pyridoxal-binding), C-terminal domain (COG1003; EC 1.4.4.2): ISOVA_RS00290 (WP_013837268.1, 973 aa)
- GcvT, Glycine cleavage system protein T (aminomethyltransferase) (COG0404; EC 2.1.2.10): ISOVA_RS00295 (WP_013837269.1, 384 aa)
- GcvH, Glycine cleavage system protein H (lipoate-binding) (COG0509): ISOVA_RS00300 (WP_013837270.1, 122 aa)
- Lpd, Dihydrolipoyl dehydrogenase (COG1249; EC 1.8.1.4): ISOVA_RS04915 (WP_041295162.1, 478 aa), ISOVA_RS10730 (WP_013839250.1, 467 aa), ISOVA_RS17100 (WP_041294725.1, 210 aa)
